One subsystem of AGORA2 Lactobacillus apis LMG 26964, a genome-scale metabolic model of Lactobacillus apis LMG 26964, version 2.01: 6 reactions and 4 genes.
Reactions are grouped by the subsystem they have in other AGORA2 strains.

- apoprotein + CoA → acyl carrier protein + H+ + adenosine 3,5-bismonophosphate(4-) in the cytoplasm. acyl-carrier protein synthase (EC 2.7.8.7), encoded by CRG87_RS04780.
- ATP + (R)-Pantothenate → D-4-Phosphopantothenate + ADP + H+ in the cytoplasm. Pantothenate Kinase (EC 2.7.1.33), encoded by CRG87_RS05920.
- D-4-Phosphopantothenate + ATP + L-cysteine → N-((R)-4-Phosphopantothenoyl)-L-cysteine + AMP + H+ + Diphosphate in the cytoplasm. Phosphopantothenate-Cysteine Ligase (EC 6.3.2.-, 6.3.2.5), no gene assigned.
- N-((R)-4-Phosphopantothenoyl)-L-cysteine + H+ → CO2 + Pantetheine 4-phosphate in the cytoplasm. Phosphopantothenoylcysteine Decarboxylase (EC 4.1.1.36), no gene assigned.
- ATP + H+ + Pantetheine 4-phosphate → Dephospho-CoA + Diphosphate in the cytoplasm. Phosphopantetheine Adenylyltransferase (Ec 2.7.7.3), encoded by CRG87_RS01850.
- ATP + Dephospho-CoA → ADP + CoA + H+ in the cytoplasm. Dephospho Coenzyme A Kinase (EC 2.7.1.24), encoded by CRG87_RS03545.

Genes: CRG87_RS04780, CRG87_RS03545, CRG87_RS05920, CRG87_RS01850

Subsystem: CoA synthesis